MapMan bin: Lipid metabolism > lipid degradation > glycerol metabolism > glycerol kinase
Species: Oryza sativa ssp. indica
Database: MapMan bin assignment (PLAZA 5.0)
Identifier: 5.7.4.2
Parent bin: Lipid metabolism > lipid degradation > glycerol metabolism

Genes assigned to this bin (1):
- OsR498G0409377600.01
